# Purine metabolism - Nakamurella multipartita
KEGG pathway nml00230
Organism: Nakamurella multipartita (Prokaryotes > Bacteria > Actinomycetota > Nakamurella)
Derived from the reference map by orthology, which does not show that the pathway is active here.
Class: Metabolism > Nucleotide metabolism

De novo purine biosynthesis, PRPP + glutamine => IMP (module M00048, complete in this genome)
1. 5-Phospho-alpha-D-ribose 1-diphosphate + L-Glutamine => 5-Phosphoribosylamine. 5-Phosphoribosylamine + Diphosphate + L-Glutamate <=> L-Glutamine + 5-Phospho-alpha-D-ribose 1-diphosphate + H2O (R01072, EC 2.4.2.14). Catalysed by amidophosphoribosyltransferase: Namu_5049.
2. 5-Phosphoribosylamine => 5'-Phosphoribosylglycinamide. ATP + 5-Phosphoribosylamine + Glycine <=> ADP + Orthophosphate + 5'-Phosphoribosylglycinamide (R04144, EC 6.3.4.13). Catalysed by phosphoribosylamine---glycine ligase: Namu_5132.
3. 5'-Phosphoribosylglycinamide => 5'-Phosphoribosyl-N-formylglycinamide. 10-Formyltetrahydrofolate + 5'-Phosphoribosylglycinamide <=> Tetrahydrofolate + 5'-Phosphoribosyl-N-formylglycinamide (R04325, EC 2.1.2.2). Catalysed by phosphoribosylglycinamide formyltransferase 1: Namu_1271.
4. 5'-Phosphoribosyl-N-formylglycinamide => 2-(Formamido)-N1-(5'-phosphoribosyl)acetamidine. ATP + 5'-Phosphoribosyl-N-formylglycinamide + L-Glutamine + H2O <=> ADP + Orthophosphate + 2-(Formamido)-N1-(5'-phosphoribosyl)acetamidine + L-Glutamate (R04463, EC 6.3.5.3). Catalysed by phosphoribosylformylglycinamidine synthase subunit PurS: Namu_5058; phosphoribosylformylglycinamidine synthase subunit PurQ / glutaminase: Namu_5057; phosphoribosylformylglycinamidine synthase subunit PurL: Namu_5056.
5. 2-(Formamido)-N1-(5'-phosphoribosyl)acetamidine => Aminoimidazole ribotide. ATP + 2-(Formamido)-N1-(5'-phosphoribosyl)acetamidine <=> ADP + Orthophosphate + Aminoimidazole ribotide (R04208, EC 6.3.3.1). Catalysed by phosphoribosylformylglycinamidine cyclo-ligase: Namu_5048.
6. Aminoimidazole ribotide => 5-Carboxyamino-1-(5-phospho-D-ribosyl)imidazole. ATP + Aminoimidazole ribotide + HCO3- <=> ADP + Orthophosphate + 5-Carboxyamino-1-(5-phospho-D-ribosyl)imidazole (R07404, EC 6.3.4.18). Catalysed by 5-(carboxyamino)imidazole ribonucleotide synthase: Namu_4218.
7. 5-Carboxyamino-1-(5-phospho-D-ribosyl)imidazole <=> 1-(5-Phospho-D-ribosyl)-5-amino-4-imidazolecarboxylate (R07405, EC 5.4.99.18). Catalysed by 5-(carboxyamino)imidazole ribonucleotide mutase: Namu_4217.
8. 1-(5-Phospho-D-ribosyl)-5-amino-4-imidazolecarboxylate <=> 1-(5'-Phosphoribosyl)-5-amino-4-(N-succinocarboxamide)-imidazole. ATP + 1-(5-Phospho-D-ribosyl)-5-amino-4-imidazolecarboxylate + L-Aspartate <=> ADP + Orthophosphate + 1-(5'-Phosphoribosyl)-5-amino-4-(N-succinocarboxamide)-imidazole (R04591, EC 6.3.2.6). Catalysed by phosphoribosylaminoimidazole-succinocarboxamide synthase: Namu_5070.
9. 1-(5'-Phosphoribosyl)-5-amino-4-(N-succinocarboxamide)-imidazole <=> 1-(5'-Phosphoribosyl)-5-amino-4-imidazolecarboxamide. 1-(5'-Phosphoribosyl)-5-amino-4-(N-succinocarboxamide)-imidazole <=> Fumarate + 1-(5'-Phosphoribosyl)-5-amino-4-imidazolecarboxamide (R04559, EC 4.3.2.2). Catalysed by adenylosuccinate lyase: Namu_5086.
10. 1-(5'-Phosphoribosyl)-5-amino-4-imidazolecarboxamide => 1-(5'-Phosphoribosyl)-5-formamido-4-imidazolecarboxamide. 10-Formyltetrahydrofolate + 1-(5'-Phosphoribosyl)-5-amino-4-imidazolecarboxamide <=> Tetrahydrofolate + 1-(5'-Phosphoribosyl)-5-formamido-4-imidazolecarboxamide (R04560, EC 2.1.2.3). Catalysed by phosphoribosylaminoimidazolecarboxamide formyltransferase / IMP cyclohydrolase: Namu_1272.
11. 1-(5'-Phosphoribosyl)-5-formamido-4-imidazolecarboxamide <=> IMP. IMP + H2O <=> 1-(5'-Phosphoribosyl)-5-formamido-4-imidazolecarboxamide (R01127, EC 3.5.4.10). Catalysed by phosphoribosylaminoimidazolecarboxamide formyltransferase / IMP cyclohydrolase: Namu_1272.

Adenine ribonucleotide degradation, AMP => Urate (module M00958, complete in this genome)
1. AMP => IMP. Reaction R00181. No gene is listed for this step.
2. IMP => Inosine. IMP + H2O <=> Inosine + Orthophosphate (R01126, EC 3.1.3.5). Catalysed by 5'-nucleotidase: Namu_3554; 5'-nucleotidase: Namu_1914, Namu_4736.
3. From the substrate of step 1: AMP => Adenosine. AMP + H2O <=> Adenosine + Orthophosphate (R00183, EC 3.1.3.5). Catalysed by 5'-nucleotidase: Namu_3554; 5'-nucleotidase: Namu_1914, Namu_4736.
4. Adenosine => Inosine. Adenosine + H2O <=> Inosine + Ammonia (R01560, EC 3.5.4.4). Catalysed by adenosine deaminase: Namu_1320; purine-nucleoside/S-methyl-5'-thioadenosine phosphorylase / adenosine deaminase: Namu_3797.
5. Inosine <=> Hypoxanthine. Inosine + Orthophosphate <=> Hypoxanthine + alpha-D-Ribose 1-phosphate (R01863, EC 2.4.2.1). Catalysed by purine-nucleoside phosphorylase: Namu_1353; purine-nucleoside/S-methyl-5'-thioadenosine phosphorylase / adenosine deaminase: Namu_3797.
6. Hypoxanthine => Xanthine. Hypoxanthine + NAD+ + H2O <=> Xanthine + NADH + H+ (R01768, EC 1.17.1.4). Catalysed by xanthine dehydrogenase small subunit: Namu_0259; xanthine dehydrogenase large subunit: Namu_0258.
7. Xanthine => Urate. Xanthine + NAD+ + H2O <=> Urate + NADH + H+ (R02103, EC 1.17.1.4). Catalysed by xanthine dehydrogenase small subunit: Namu_0259; xanthine dehydrogenase large subunit: Namu_0258.

Guanine ribonucleotide biosynthesis, IMP => GDP,GTP (module M00050, complete in this genome)
1. IMP => Xanthosine 5'-phosphate. IMP + NAD+ + H2O <=> Xanthosine 5'-phosphate + NADH + H+ (R01130, EC 1.1.1.205). Catalysed by IMP dehydrogenase: Namu_1213, Namu_1247.
2. Xanthosine 5'-phosphate => GMP. ATP + Xanthosine 5'-phosphate + Ammonia <=> AMP + Diphosphate + GMP (R01230, EC 6.3.5.2). Catalysed by GMP synthase (glutamine-hydrolysing): Namu_0014, Namu_1250. Alternatively: ATP + Xanthosine 5'-phosphate + L-Glutamine + H2O <=> AMP + Diphosphate + GMP + L-Glutamate (R01231, EC 6.3.5.2). Catalysed by GMP synthase (glutamine-hydrolysing): Namu_0014, Namu_1250.
3. GMP <=> GDP. ATP + GMP <=> ADP + GDP (R00332, EC 2.7.4.8). Catalysed by guanylate kinase: Namu_4162.
4. GDP <=> GTP. ATP + GDP <=> ADP + GTP (R00330, EC 2.7.4.6). Catalysed by nucleoside-diphosphate kinase: Namu_1498.

Adenine ribonucleotide biosynthesis, IMP => ADP,ATP (module M00049, complete in this genome)
1. IMP => N6-(1,2-Dicarboxyethyl)-AMP. GTP + IMP + L-Aspartate <=> GDP + Orthophosphate + N6-(1,2-Dicarboxyethyl)-AMP (R01135, EC 6.3.4.4). Catalysed by adenylosuccinate synthase: Namu_0148, Namu_5137.
2. N6-(1,2-Dicarboxyethyl)-AMP => AMP. N6-(1,2-Dicarboxyethyl)-AMP <=> Fumarate + AMP (R01083, EC 4.3.2.2). Catalysed by adenylosuccinate lyase: Namu_5086.
3. AMP <=> ADP. ATP + AMP <=> 2 ADP (R00127, EC 2.7.4.3). Catalysed by adenylate kinase: Namu_1148.
4. ADP <=> ATP. ATP + NDP <=> ADP + Nucleoside triphosphate (R00331, EC 2.7.4.6). Catalysed by nucleoside-diphosphate kinase: Namu_1498.

Guanine ribonucleotide degradation, GMP => Urate (module M00959, complete in this genome)
1. GMP => Guanosine. GMP + H2O <=> Guanosine + Orthophosphate (R01227, EC 3.1.3.5). Catalysed by 5'-nucleotidase: Namu_3554; 5'-nucleotidase: Namu_1914, Namu_4736.
2. Guanosine <=> Guanine. Guanosine + Orthophosphate <=> Guanine + alpha-D-Ribose 1-phosphate (R02147, EC 2.4.2.1). Catalysed by purine-nucleoside phosphorylase: Namu_1353; purine-nucleoside/S-methyl-5'-thioadenosine phosphorylase / adenosine deaminase: Namu_3797.
3. Guanine => Xanthine. Guanine + H2O <=> Xanthine + Ammonia (R01676, EC 3.5.4.3). Catalysed by guanine deaminase: Namu_0256, Namu_0506.
4. Xanthine => Urate. Reaction R02103 (Namu_0259, Namu_0258), as in step 7 of module M00958.

Purine degradation, xanthine => urea (module M00546, partly present)
1. Xanthine => Urate. Reaction R02103 (Namu_0259, Namu_0258), as in step 7 of module M00958.
2. Urate => 5-Hydroxyisourate. Urate + Oxygen + H2O <=> 5-Hydroxyisourate + Hydrogen peroxide (R02106, EC 1.7.3.3). Catalysed by urate oxidase: Namu_0238, Namu_0250.
3. 5-Hydroxyisourate => 5-Hydroxy-2-oxo-4-ureido-2,5-dihydro-1H-imidazole-5-carboxylate. 5-Hydroxyisourate + H2O <=> 5-Hydroxy-2-oxo-4-ureido-2,5-dihydro-1H-imidazole-5-carboxylate (R06601, EC 3.5.2.17). Catalysed by 5-hydroxyisourate hydrolase: Namu_0237, Namu_0251.
4. 5-Hydroxy-2-oxo-4-ureido-2,5-dihydro-1H-imidazole-5-carboxylate => (S)-Allantoin. Reaction R06604. No gene is listed for this step.
5. (S)-Allantoin <=> Allantoate. (S)-Allantoin + H2O <=> Allantoate (R02425, EC 3.5.2.5). Catalysed by allantoinase: Namu_0235.
6. Allantoate <=> Urea. Allantoate + H2O <=> (S)-Ureidoglycolate + Urea (R02422, EC 3.5.3.4). Catalysed by allantoicase: Namu_0236.

Deoxyribonucleotide biosynthesis, ADP/GDP/CDP/UDP => dATP/dGTP/dCTP/dUTP (module M00053, partly present)
1. ADP => dADP. dADP + Thioredoxin disulfide + H2O <=> Thioredoxin + ADP (R02017, EC 1.17.4.1). Catalysed by ribonucleoside-diphosphate reductase alpha chain: Namu_3976.
2. dADP <=> dATP. ATP + dADP <=> ADP + dATP (R01137, EC 2.7.4.6). Catalysed by nucleoside-diphosphate kinase: Namu_1498.
3. New starting compound: GDP => dGDP. dGDP + Thioredoxin disulfide + H2O <=> GDP + Thioredoxin (R02019, EC 1.17.4.1). Catalysed by ribonucleoside-diphosphate reductase alpha chain: Namu_3976.
4. dGDP <=> dGTP. ATP + dGDP <=> ADP + dGTP (R01857, EC 2.7.4.6). Catalysed by nucleoside-diphosphate kinase: Namu_1498.
5. New starting compound: CDP => dCDP. dCDP + Thioredoxin disulfide + H2O <=> Thioredoxin + CDP (R02024, EC 1.17.4.1). Catalysed by ribonucleoside-diphosphate reductase alpha chain: Namu_3976.
6. dCDP => dCTP. ATP + dCDP <=> ADP + dCTP (R02326, EC 2.7.4.6). Catalysed by nucleoside-diphosphate kinase: Namu_1498.
7. New starting compound: UDP => dUDP. dUDP + Thioredoxin disulfide + H2O <=> Thioredoxin + UDP (R02018, EC 1.17.4.1). Catalysed by ribonucleoside-diphosphate reductase alpha chain: Namu_3976.
8. dUDP => dUTP. ATP + dUDP <=> ADP + dUTP (R02331, EC 2.7.4.6). Catalysed by nucleoside-diphosphate kinase: Namu_1498.

Further reactions
* D-Ribose 5-phosphate => 5-Phospho-alpha-D-ribose 1-diphosphate. ATP + D-Ribose 5-phosphate <=> AMP + 5-Phospho-alpha-D-ribose 1-diphosphate (R01049, EC 2.7.6.1). Catalysed by ribose-phosphate pyrophosphokinase: Namu_4527.
* 1-(5'-Phosphoribosyl)-5-amino-4-imidazolecarboxamide <=> 5-Amino-4-imidazolecarboxyamide. 1-(5'-Phosphoribosyl)-5-amino-4-imidazolecarboxamide + Diphosphate <=> 5-Amino-4-imidazolecarboxyamide + 5-Phospho-alpha-D-ribose 1-diphosphate (R04378, EC 2.4.2.7). Catalysed by adenine phosphoribosyltransferase: Namu_3389.
* Hypoxanthine => IMP. IMP + Diphosphate <=> Hypoxanthine + 5-Phospho-alpha-D-ribose 1-diphosphate (R01132, EC 2.4.2.8). Catalysed by hypoxanthine phosphoribosyltransferase: Namu_0847.
* Adenine <=> Deoxyadenosine. Deoxyadenosine + Orthophosphate <=> Adenine + 2-Deoxy-D-ribose 1-phosphate (R02557, EC 2.4.2.1). Catalysed by purine-nucleoside phosphorylase: Namu_1353.
* dAMP <=> dADP. ATP + dAMP <=> ADP + dADP (R01547, EC 2.7.4.3). Catalysed by adenylate kinase: Namu_1148.
* dAMP <=> Deoxyadenosine. dAMP + H2O <=> Deoxyadenosine + Orthophosphate (R02088, EC 3.1.3.5). Catalysed by 5'-nucleotidase: Namu_3554; 5'-nucleotidase: Namu_1914, Namu_4736.
* Deoxyadenosine => Deoxyinosine. Deoxyadenosine + H2O <=> Deoxyinosine + Ammonia (R02556, EC 3.5.4.4). Catalysed by adenosine deaminase: Namu_1320.
* Deoxyinosine <=> Hypoxanthine. Deoxyinosine + Orthophosphate <=> Hypoxanthine + 2-Deoxy-D-ribose 1-phosphate (R02748, EC 2.4.2.1). Catalysed by purine-nucleoside phosphorylase: Namu_1353.
* AMP <=> Adenine. AMP + Diphosphate <=> Adenine + 5-Phospho-alpha-D-ribose 1-diphosphate (R00190, EC 2.4.2.7). Catalysed by adenine phosphoribosyltransferase: Namu_3389.
* Adenosine <=> AMP. ATP + Adenosine <=> ADP + AMP (R00185, EC 2.7.1.20). Catalysed by adenosine kinase: Namu_3257.
* Adenosine <=> Adenine. Adenosine + Orthophosphate <=> Adenine + alpha-D-Ribose 1-phosphate (R01561, EC 2.4.2.1). Catalysed by purine-nucleoside phosphorylase: Namu_1353; purine-nucleoside/S-methyl-5'-thioadenosine phosphorylase / adenosine deaminase: Namu_3797.
* Xanthine => Xanthosine 5'-phosphate. Xanthosine 5'-phosphate + Diphosphate <=> Xanthine + 5-Phospho-alpha-D-ribose 1-diphosphate (R02142, EC 2.4.2.8). Catalysed by hypoxanthine phosphoribosyltransferase: Namu_0847.
* Xanthosine 5'-phosphate => Xanthosine. Xanthosine 5'-phosphate + H2O <=> Xanthosine + Orthophosphate (R02719, EC 3.1.3.5). Catalysed by 5'-nucleotidase: Namu_3554; 5'-nucleotidase: Namu_1914, Namu_4736.
* Xanthosine <=> Xanthine. Xanthosine + Orthophosphate <=> Xanthine + alpha-D-Ribose 1-phosphate (R02297, EC 2.4.2.1). Catalysed by purine-nucleoside phosphorylase: Namu_1353.
* (S)-Allantoin <=> (R)(-)-Allantoin (R03925, EC 5.1.99.3). Catalysed by allantoin racemase: Namu_1813.
* (S)-Ureidoglycine => (S)-Ureidoglycolate. (S)-Ureidoglycine + H2O <=> (S)-Ureidoglycolate + Ammonia (R05554, EC 3.5.3.26). Catalysed by (S)-ureidoglycine aminohydrolase: Namu_0241.
* Urea => HCO3- + Ammonia. Urea + 2 H2O <=> HCO3- + 2 Ammonia (R13420, EC 3.5.1.5). Catalysed by urease subunit alpha: Namu_0270; urease subunit beta: Namu_0269; urease subunit gamma: Namu_0268.
* ADP => P1,P4-Bis(5'-adenosyl)tetraphosphate. ADP + ATP <=> Orthophosphate + P1,P4-Bis(5'-adenosyl)tetraphosphate (R00126, EC 2.7.7.53). Catalysed by ATP adenylyltransferase: Namu_3441.
* 3',5'-Cyclic AMP => AMP. 3',5'-Cyclic AMP + H2O <=> AMP (R00191, EC 3.1.4.53). Catalysed by 3',5'-cyclic-AMP phosphodiesterase: Namu_3291.
* Guanine => GMP. GMP + Diphosphate <=> Guanine + 5-Phospho-alpha-D-ribose 1-diphosphate (R01229, EC 2.4.2.8). Catalysed by hypoxanthine phosphoribosyltransferase: Namu_0847.
* dGTP => dGMP. dGTP + H2O <=> dGMP + Diphosphate (R01855, EC 3.6.1.-). Catalysed by XTP/dITP diphosphohydrolase: Namu_1702.
* dGMP <=> Deoxyguanosine. dGMP + H2O <=> Deoxyguanosine + Orthophosphate (R01968, EC 3.1.3.5). Catalysed by 5'-nucleotidase: Namu_3554; 5'-nucleotidase: Namu_1914, Namu_4736.
* dGMP <=> dGDP. ATP + dGMP <=> ADP + dGDP (R02090, EC 2.7.4.8). Catalysed by guanylate kinase: Namu_4162.
* N6-Succino-2-amino-2'-deoxyadenylate => dZMP. N6-Succino-2-amino-2'-deoxyadenylate <=> dZMP + Fumarate (R12851, EC 4.3.2.2). Catalysed by adenylosuccinate lyase: Namu_5086.
* dZMP => dZDP. dZMP + ATP <=> dZDP + ADP (R12852, EC 2.7.4.8). Catalysed by guanylate kinase: Namu_4162.
* dZDP => dZTP. dZDP + ATP <=> dZTP + ADP (R12853, EC 2.7.4.6). Catalysed by nucleoside-diphosphate kinase: Namu_1498.
* Deoxyguanosine <=> Guanine. Deoxyguanosine + Orthophosphate <=> Guanine + 2-Deoxy-D-ribose 1-phosphate (R01969, EC 2.4.2.1). Catalysed by purine-nucleoside phosphorylase: Namu_1353.
* dGTP => Deoxyguanosine. dGTP + H2O <=> Deoxyguanosine + Triphosphate (R01856, EC 3.1.5.1). Catalysed by dGTPase: Namu_1931, Namu_2286.
* GTP => Guanosine 3'-diphosphate 5'-triphosphate. ATP + GTP <=> AMP + Guanosine 3'-diphosphate 5'-triphosphate (R00429, EC 2.7.6.5). Catalysed by GTP diphosphokinase / guanosine-3',5'-bis(diphosphate) 3'-diphosphatase: Namu_3380.
* Guanosine 3'-diphosphate 5'-triphosphate <=> Guanosine 3',5'-bis(diphosphate). Guanosine 3'-diphosphate 5'-triphosphate + H2O <=> Guanosine 3',5'-bis(diphosphate) + Orthophosphate (R03409, EC 3.6.1.11, 3.6.1.40). Catalysed by exopolyphosphatase / guanosine-5'-triphosphate,3'-diphosphate pyrophosphatase: Namu_4425.
* Guanosine 3',5'-bis(diphosphate) <=> GDP. Guanosine 3',5'-bis(diphosphate) + H2O <=> GDP + Diphosphate (R00336, EC 3.1.7.2). Catalysed by GTP diphosphokinase / guanosine-3',5'-bis(diphosphate) 3'-diphosphatase: Namu_3380.
* IDP <=> ITP. ATP + IDP <=> ADP + ITP (R00722, EC 2.7.4.6). Catalysed by nucleoside-diphosphate kinase: Namu_1498.
* ITP => IMP. ITP + H2O <=> IMP + Diphosphate (R00720, EC 3.6.1.66). Catalysed by XTP/dITP diphosphohydrolase: Namu_1702.
* alpha-D-Ribose 1-phosphate <=> D-Ribose 5-phosphate (R01057, EC 5.4.2.2). Catalysed by phosphoglucomutase: Namu_5012.
* XTP => Xanthosine 5'-phosphate. XTP + H2O <=> Xanthosine 5'-phosphate + Diphosphate (R02720, EC 3.6.1.66). Catalysed by XTP/dITP diphosphohydrolase: Namu_1702.
* dIDP <=> dITP. ATP + dIDP <=> ADP + dITP (R03530, EC 2.7.4.6). Catalysed by nucleoside-diphosphate kinase: Namu_1498.
* dITP => 2'-Deoxyinosine 5'-phosphate. dITP + H2O <=> 2'-Deoxyinosine 5'-phosphate + Diphosphate (R03531, EC 3.6.1.66). Catalysed by XTP/dITP diphosphohydrolase: Namu_1702.
* Sulfate => Adenylyl sulfate. ATP + Sulfate <=> Diphosphate + Adenylyl sulfate (R00529, EC 2.7.7.4). Catalysed by sulfate adenylyltransferase subunit 1: Namu_4376; sulfate adenylyltransferase subunit 2: Namu_4377.
* Adenylyl sulfate => 3'-Phosphoadenylyl sulfate. ATP + Adenylyl sulfate <=> ADP + 3'-Phosphoadenylyl sulfate (R00509, EC 2.7.1.25). Catalysed by adenylylsulfate kinase: Namu_4378.
* Adenylyl sulfate => P1,P4-Bis(5'-adenosyl)tetraphosphate. Adenylyl sulfate + ATP <=> Sulfate + P1,P4-Bis(5'-adenosyl)tetraphosphate (R01618, EC 2.7.7.53). Catalysed by ATP adenylyltransferase: Namu_3441.

Modules complete in this genome
* De novo purine biosynthesis, PRPP + glutamine => IMP (M00048)
* Adenine ribonucleotide biosynthesis, IMP => ADP,ATP (M00049)
* Guanine ribonucleotide biosynthesis, IMP => GDP,GTP (M00050)
* PRPP biosynthesis, ribose-5P => PRPP (M00005)
* Guanine ribonucleotide degradation, GMP => Urate (M00959)
* Adenine ribonucleotide degradation, AMP => Urate (M00958)
